Organism: Populus trichocarpa
Source: PlantGSEA

Genes (2):
- Potri.008G188600
- Potri.018G088400

Gene set: KEGG_UBIQUINONE_BIOSYNTHESIS_METHYLTRANSFERASE
ubiquinone biosynthesis methyltransferase
